Glutamate metabolism in Mycobacterium mucogenicum CSUR P2099
Subsystem of EMBL GEMs Mycobacterium mucogenicum CSUR P2099, a genome-scale metabolic model of Mycobacterium mucogenicum CSUR P2099. It holds 6 reactions and 11 genes.
The model file names no subsystems; reactions are grouped by the subsystem or pathway that their identifiers have in BiGG, VMH, KEGG or MetaCyc, so a group may be only a fragment of its pathway.

1. Glutaminase, EC 6.3.5.5
   L-Glutamine + H2O => L-Glutamate + Ammonium  (periplasm)
   Genes: BN2644_RS24775 [WP_053855861_1]

2. Glutamine synthetase, EC 6.3.1.2
   ATP + L-Glutamate + Ammonium => ADP + L-Glutamine + H+ + Phosphate  (cytosol)
   Genes: glnT [WP_053855668_1] or BN2644_RS29455 [WP_053856292_1] or (glnA [WP_020103546_1] and glnA [WP_053853935_1] and BN2644_RS15395 [WP_053854943_1] and BN2644_RS06690 [WP_099048536_1])

3. Glutamate synthase (NADPH), EC 1.4.1.13
   2-Oxoglutarate + L-Glutamine + H+ + Nicotinamide adenine dinucleotide phosphate - reduced => 2 L-Glutamate + Nicotinamide adenine dinucleotide phosphate  (cytosol)
   Genes: BN2644_RS16190 [WP_020099605_1] and gltB [WP_020099606_1]

4. Glutamate Decarboxylase, EC 4.1.1.15
   L-Glutamate + H+ => 4-Aminobutanoate + CO2  (cytosol)
   Genes: BN2644_RS22205 [WP_029120978_1]

5. Glutamate dehydrogenase  NAD, EC 1.4.1.4
   L-Glutamate + H2O + Nicotinamide adenine dinucleotide => 2-Oxoglutarate + H+ + Nicotinamide adenine dinucleotide - reduced + Ammonium  (cytosol)
   Genes: WP_099048691.1

6. Glutamate dehydrogenase (NADP), EC 1.4.1.4
   L-Glutamate + H2O + Nicotinamide adenine dinucleotide phosphate <=> 2-Oxoglutarate + H+ + Nicotinamide adenine dinucleotide phosphate - reduced + Ammonium  (cytosol)
   Genes: gdhA [WP_053854396_1]

Genes: glnT, BN2644_RS29455, glnA, BN2644_RS15395, BN2644_RS06690, BN2644_RS22205, WP_099048691.1, gdhA, BN2644_RS24775, BN2644_RS16190, gltB